# Nicotinate and nicotinamide metabolism - Edwardsiella tarda
KEGG pathway etd00760
Organism: Edwardsiella tarda (Prokaryotes > Bacteria > Enterobacteria > Edwardsiella)
Derived from the reference map by orthology, which does not show that the pathway is active here.
Class: Metabolism > Metabolism of cofactors and vitamins

[Reactions]
Nicotinate D-ribonucleotide <=> Deamino-NAD+. ATP + Nicotinate D-ribonucleotide <=> Diphosphate + Deamino-NAD+ (R03005, EC 2.7.7.18). Catalysed by nicotinate-nucleotide adenylyltransferase: ETAF_2380.
Deamino-NAD+ => NAD+. ATP + Deamino-NAD+ + L-Glutamine + H2O <=> AMP + Diphosphate + NAD+ + L-Glutamate (R00257, EC 6.3.5.1). Catalysed by NAD+ synthase (glutamine-hydrolysing): ETAF_0721.
Succinate semialdehyde => Succinate. Succinate semialdehyde + NAD+ + H2O <=> Succinate + NADH + H+ (R00713, EC 1.2.1.16). Catalysed by succinate-semialdehyde dehydrogenase / glutarate-semialdehyde dehydrogenase: ETAF_0519.
Succinate semialdehyde => Succinate. Succinate semialdehyde + NADP+ + H2O <=> Succinate + NADPH + H+ (R00714, EC 1.2.1.16, 1.2.1.79). Catalysed by succinate-semialdehyde dehydrogenase / glutarate-semialdehyde dehydrogenase: ETAF_0519.
Nicotinate D-ribonucleotide <=> Nicotinate. Nicotinate D-ribonucleotide + Diphosphate + ADP + Orthophosphate <=> Nicotinate + 5-Phospho-alpha-D-ribose 1-diphosphate + ATP + H2O + H+ (R01724, EC 6.3.4.21). Catalysed by nicotinate phosphoribosyltransferase: ETAF_1152.
Nicotinate D-ribonucleotide => Nicotinate D-ribonucleoside. Nicotinate D-ribonucleotide + H2O <=> Nicotinate D-ribonucleoside + Orthophosphate (R03346, EC 3.1.3.5). Catalysed by 5'-nucleotidase: nagD (ETAF_2361); 5'/3'-nucleotidase: surE (ETAF_2612); 5'-nucleotidase / UDP-sugar diphosphatase: UDP-sugar hydrolase (ETAF_0962).
Nicotinate D-ribonucleoside <=> Nicotinate. Nicotinate D-ribonucleoside + Orthophosphate <=> Nicotinate + alpha-D-Ribose 1-phosphate + H+ (R02295, EC 2.4.2.1). Catalysed by purine-nucleoside phosphorylase: ETAF_2519; purine-nucleoside phosphorylase: ETAF_0440.
Deamino-NAD+ => Nicotinate D-ribonucleotide. Deamino-NAD+ + H2O <=> AMP + Nicotinate D-ribonucleotide (R03004, EC 3.6.1.22, 3.6.1.9). Catalysed by NAD+ diphosphatase: ETAF_0152; nucleoside triphosphate diphosphatase: mazG (ETAF_2447).
Nicotinamide => Nicotinate. Nicotinamide + H2O <=> Nicotinate + Ammonia (R01268, EC 3.5.1.19). Catalysed by nicotinamidase/pyrazinamidase: ETAF_1380.
NAD+ => Nicotinamide D-ribonucleotide. NAD+ + H2O <=> AMP + Nicotinamide D-ribonucleotide (R00103, EC 3.6.1.22, 3.6.1.9). Catalysed by NAD+ diphosphatase: ETAF_0152; nucleoside triphosphate diphosphatase: mazG.
Nicotinamide D-ribonucleotide <=> NAD+. ATP + Nicotinamide D-ribonucleotide <=> Diphosphate + NAD+ (R00137, EC 2.7.7.18). Catalysed by nicotinate-nucleotide adenylyltransferase: ETAF_2380.
NAD+ => NADP+. ATP + NAD+ <=> ADP + NADP+ (R00104, EC 2.7.1.23). Catalysed by NAD+ kinase: ETAF_2469.
NAD+ <=> NADP+. NADPH + NAD+ <=> NADP+ + NADH (R00112, EC 1.6.1.1). Catalysed by NAD(P) transhydrogenase: ETAF_3137.
NAD+ => Nicotinamide. NAD+ + Histone N6-acetyl-L-lysine + H2O <=> Nicotinamide + Histone-L-lysine + O-Acetyl-ADP-ribose + H+ (R10633, EC 2.3.1.286). Catalysed by NAD-dependent protein deacetylase/lipoamidase: ETAF_1861.
NAD+ => Nicotinamide. NAD+ + Protein N6-acetyl-L-lysine + H2O <=> Nicotinamide + Protein lysine + O-Acetyl-ADP-ribose + H+ (R10634, EC 2.3.1.286). Catalysed by NAD-dependent protein deacetylase/lipoamidase: ETAF_1861.
NAD+ <=> NADP+. NADPH + NAD+ + H+ <=> NADP+ + NADH + H+ (R13176, EC 7.1.1.1). Catalysed by proton-translocating NAD(P)+ transhydrogenase subunit alpha: ETAF_1581; proton-translocating NAD(P)+ transhydrogenase subunit beta: ETAF_1580.
Nicotinamide D-ribonucleotide => Nicotinate D-ribonucleotide. Nicotinamide D-ribonucleotide + H2O <=> Nicotinate D-ribonucleotide + Ammonia (R02322, EC 3.5.1.42). Catalysed by nicotinamide-nucleotide amidase: ygaD (ETAF_2598).
Nicotinamide D-ribonucleotide => Nicotinamide-beta-riboside. Nicotinamide D-ribonucleotide + H2O <=> Nicotinamide-beta-riboside + Orthophosphate (R02323, EC 3.1.3.5). Catalysed by 5'-nucleotidase: nagD; 5'/3'-nucleotidase: surE; 5'-nucleotidase / UDP-sugar diphosphatase: UDP-sugar hydrolase.
Nicotinamide-beta-riboside <=> Nicotinamide. Nicotinamide-beta-riboside + Orthophosphate <=> Nicotinamide + alpha-D-Ribose 1-phosphate (R02294, EC 2.4.2.1). Catalysed by purine-nucleoside phosphorylase: ETAF_2519; purine-nucleoside phosphorylase: ETAF_0440.
